# Sulfur metabolism - Trichormus variabilis
KEGG pathway ava00920
Organism: Trichormus variabilis (Prokaryotes > Bacteria > Cyanobacteriota > Trichormus)
Projected from a reference pathway through KEGG orthologs, so not all of it need apply to this organism.
Class: Metabolism > Energy metabolism

Sulfur is an essential element for life and the metabolism of organic sulfur compounds plays an important role in the global sulfur cycle. Sulfur occurs in various oxidation states ranging from +6 in sulfate to -2 in sulfide (H2S). Sulfate reduction can occur in both an energy consuming assimilatory pathway and an energy producing dissimilatory pathway. The assimilatory pathway, which is found in a wide range of organisms, produces reduced sulfur compounds for the biosynthesis of S-containing amino acids and does not lead to direct excretion of sulfide. In the dissimilatory pathway, which is restricted to obligatory anaerobic bacterial and archaeal lineages, sulfate (or sulfur) is the terminal electron acceptor of the respiratory chain producing large quantities of inorganic sulfide. Both pathways start from the activation of sulfate by reaction with ATP to form adenylyl sulfate (APS). In the assimilatory pathway APS is converted to 3'-phosphoadenylyl sulfate (PAPS) and then reduced to sulfite, and sulfite is further reduced to sulfide by the assimilatory sulfite reductase. In the dissimilatory pathway APS is directly reduced to sulfite, and sulfite is further reduced to sulfide by the dissimilatory sulfite reductase. The capacity for oxidation of sulfur is quite widespread among bacteria and archaea, comprising phototrophs and chemolithoautotrophs. The SOX (sulfur-oxidation) system is a well-known sulfur oxidation pathway and is found in both photosynthetic and non-photosynthetic sulfur-oxidizing bacteria. Green sulfur bacteria and purple sulfur bacteria carry out anoxygenic photosynthesis with reduced sulfur compounds such as sulfide and elemental sulfur, as well as thiosulfate (in some species with the SOX system), as the electron donor for photoautotrophic growth. In some chemolithoautotrophic sulfur oxidizers (such as Thiobacillus denitrificans), it has been suggested that dissimilatory sulfur reduction enzymes operate in the reverse direction, forming a sulfur oxidation pathway from sulfite to APS and then to sulfate.

Cysteine biosynthesis, serine => cysteine (module M00021, complete in this genome):
1) L-Serine => O-Acetyl-L-serine. L-Serine + Acetyl-CoA <=> O-Acetyl-L-serine + CoA (R00586, EC 2.3.1.30). Catalysed by serine O-acetyltransferase: Ava_5017, Ava_3953, Ava_1668.
2) O-Acetyl-L-serine + Hydrogen sulfide => L-Cysteine. O-Acetyl-L-serine + Hydrogen sulfide <=> L-Cysteine + Acetate (R00897, EC 2.5.1.47). Catalysed by cysteine synthase: Ava_5019, Ava_0452, Ava_1347, Ava_2508.

Assimilatory sulfate reduction, sulfate => H2S (module M00176, partly present):
1) Sulfate <=> Adenylyl sulfate. ATP + Sulfate <=> Diphosphate + Adenylyl sulfate (R00529, EC 2.7.7.4). Catalysed by sulfate adenylyltransferase: Ava_2382.
2) Adenylyl sulfate => 3'-Phosphoadenylyl sulfate. Reaction R00509. No gene is listed for this step.
3) 3'-Phosphoadenylyl sulfate => Sulfite. Thioredoxin + 3'-Phosphoadenylyl sulfate <=> Thioredoxin disulfide + Sulfite + Adenosine 3',5'-bisphosphate (R02021, EC 1.8.4.8). Catalysed by phosphoadenosine phosphosulfate reductase: Ava_3330.
4) Sulfite <=> Hydrogen sulfide. Hydrogen sulfide + 6 Oxidized ferredoxin + 3 H2O <=> Sulfite + 6 Reduced ferredoxin + 6 H+ (R00859, EC 1.8.7.1). Catalysed by sulfite reductase (ferredoxin): Ava_5043.

Further reactions:
* Sulfate <=> Adenylyl sulfate. ADP + Sulfate <=> Orthophosphate + Adenylyl sulfate (R00530, EC 2.7.7.5). Catalysed by sulfate adenylyltransferase (ADP) / ATP adenylyltransferase: Ava_3329.
* 3'-Phosphoadenylyl sulfate => Adenylyl sulfate. 3'-Phosphoadenylyl sulfate + H2O <=> Adenylyl sulfate + Orthophosphate (R00508, EC 3.1.3.7). Catalysed by 3'(2'), 5'-bisphosphate nucleotidase: Ava_1985.
* Hydrogen sulfide => Polysulfide. n Hydrogen sulfide + n Quinone <=> Polysulfide + n Hydroquinone (R10152, EC 1.8.5.4). Catalysed by sulfide:quinone oxidoreductase: Ava_3378.
* Thiosulfate => Sulfite. Thiosulfate + Cyanide ion <=> Sulfite + Thiocyanate (R01931, EC 2.8.1.1). Catalysed by thiosulfate/3-mercaptopyruvate sulfurtransferase: Ava_1779, Ava_4079, Ava_4507.
* L-Homoserine => O-Succinyl-L-homoserine. Succinyl-CoA + L-Homoserine <=> CoA + O-Succinyl-L-homoserine (R01777, EC 2.3.1.46). Catalysed by homoserine O-acetyltransferase/O-succinyltransferase: Ava_4076.
* Alkanesulfonate => Sulfite. Alkanesulfonate + Reduced FMN + Oxygen <=> Aldehyde + FMN + Sulfite + H2O (R07210, EC 1.14.14.5). Catalysed by FMN reductase: Ava_1214; alkanesulfonate monooxygenase: aliphatic sulfonate monooxygenase (Ava_5016), Ava_0106.
* Methanesulfonic acid => Sulfite. Methanesulfonic acid + Reduced FMN + Oxygen <=> FMN + Sulfite + H2O + Formaldehyde (R10206, EC 1.14.14.34, 1.14.14.5). Catalysed by FMN reductase: Ava_1214; alkanesulfonate monooxygenase: aliphatic sulfonate monooxygenase, Ava_0106.

Other genes on the map:
* Ava_4714: Thiosulphate-binding protein [K23163]
* Ava_0044: Thiosulphate-binding protein [K23163]
* Ava_4715: Thiosulphate-binding protein [K23163]
* Ava_4713: Sulfate ABC transporter, permease protein CysT [K02046]
* Ava_4712: Sulfate ABC transporter, permease protein CysW [K02047]
* Ava_1495: Sulphate transport system permease protein 1 [K02045; EC 7.3.2.3]
* Ava_4146: ABC transporter, substrate-binding protein, aliphatic sulfonates [K15553]
* Ava_4066: ABC transporter, substrate-binding protein, aliphatic sulfonates [K15553]
* Ava_4154: ABC transporter, substrate-binding protein, aliphatic sulfonates [K15553]
* Ava_5012: ABC transporter, substrate-binding protein, aliphatic sulfonates [K15553]
* Ava_5002: ABC transporter, substrate-binding protein, aliphatic sulfonates [K15553]
* Ava_5003: ABC transporter, substrate-binding protein, aliphatic sulfonates [K15553]
* Ava_4139: Binding-protein-dependent transport systems inner membrane component [K15554]
* Ava_4138: ABC transporter-like protein [K15555; EC 7.6.2.14]

Compounds on the reference map, across all species:
Acetate; Succinate; 3'-Phosphoadenylyl sulfate; Adenosine 3',5'-bisphosphate; Sulfate; L-Serine; Acetaldehyde; Sulfur; Sulfite; L-Cysteine; L-Homocysteine; Adenylyl sulfate; Taurine; L-Homoserine; Hydrogen sulfide; Thiosulfate; Methanethiol; Dimethyl sulfide; O-Acetyl-L-serine; O-Succinyl-L-homoserine; Trithionate; Tetrathionate; 2-(Methylthio)ethanesulfonate; S,S-Dimethyl-beta-propiothetin; 3-(Methylthio)propanoate; Dimethyl sulfone; Dimethyl sulfoxide; Methanesulfonic acid; Alkanesulfonate; S-Sulfanylglutathione; Polysulfide; 3-(Methylthio)propanoyl-CoA; 3-(Methylthio)acryloyl-CoA; Protein-trisulfide

Modules complete in this genome:
* Cysteine biosynthesis, serine => cysteine (M00021)

Related pathways:
* Glycine, serine and threonine metabolism; Cysteine and methionine metabolism; Methane metabolism; Other carbon fixation pathways
